A KEGG organism pathway
Organism: Sporanaerobacter sp. UW_FK_SPOR1_1 (Prokaryotes > Bacteria > other Bacillota > Sporanaerobacter)
Projected from a reference pathway through KEGG orthologs, so not all of it need apply to this organism.
Only part of this genome's gene assignments is listed here.

Reactions:
* L-Glutamate <=> Ammonia + 2-Oxoglutarate. L-Glutamate + NADP+ + H2O <=> 2-Oxoglutarate + Ammonia + NADPH + H+ (R00248, EC 1.4.1.13). Catalysed by glutamate synthase (NADPH) small chain: gltA (ACFWUA_08375).
* L-Glutamine + 2-Oxoglutarate => L-Glutamate. 2 L-Glutamate + NADP+ <=> L-Glutamine + 2-Oxoglutarate + NADPH + H+ (R00114, EC 1.4.1.13). Catalysed by glutamate synthase (NADPH) small chain: gltA.
* L-Glutamine => D-Glucosamine 6-phosphate. L-Glutamine + D-Fructose 6-phosphate <=> L-Glutamate + D-Glucosamine 6-phosphate (R00768, EC 2.6.1.16). Catalysed by glutamine---fructose-6-phosphate transaminase (isomerizing): glmS (ACFWUA_07595).
* L-Glutamine => 5-Phosphoribosylamine. 5-Phosphoribosylamine + Diphosphate + L-Glutamate <=> L-Glutamine + 5-Phospho-alpha-D-ribose 1-diphosphate + H2O (R01072, EC 2.4.2.14). Catalysed by amidophosphoribosyltransferase: purF (ACFWUA_02295).
* L-Aspartate => L-Asparagine. ATP + L-Aspartate + Ammonia <=> AMP + Diphosphate + L-Asparagine (R00483, EC 6.3.1.1). Catalysed by aspartate--ammonia ligase: asnA (ACFWUA_11395).
* L-Aspartate => N-Carbamoyl-L-aspartate. Carbamoyl phosphate + L-Aspartate <=> Orthophosphate + N-Carbamoyl-L-aspartate (R01397, EC 2.1.3.2). Catalysed by aspartate carbamoyltransferase catalytic subunit: pyrB (ACFWUA_00470).

The pathway described above: Alanine, aspartate and glutamate metabolism - Sporanaerobacter sp. UW_FK_SPOR1_1
KEGG pathway spok00250
Class: Metabolism > Amino acid metabolism
